UDP-alpha-D-glucuronate biosynthesis in Streptomyces formicae

Class: Nucleotide-sugar biosynthesis. Proteins placed by automatic annotation (unreviewed entries).

Sub-pathway: UDP-alpha-D-glucuronate from UDP-alpha-D-glucose
Step 1 of 1: UDP-glucose 6-dehydrogenase (EC 1.1.1.22). Genes: KY5_3218c (A0A291Q9N8)
  UDP-alpha-D-glucose + 2 NAD(+) + H2O = UDP-alpha-D-glucuronate + 2 NADH + 3 H(+) [RHEA:23596]
